Organism: Trochodendron aralioides
Source: MapMan bin assignment (PLAZA 5.0)

Genes assigned to this bin (2):
- TAR371G1180
- TAR629G2206

MapMan bin: Cell wall organisation > cutin and suberin > export > suberin/cutin lipid exporter (DSO)
Identifier: 21.9.4.1
Parent bin: Cell wall organisation > cutin and suberin > export
